# Burkholderia ambifaria CF3

Carbohydrate-active enzymes of this genome, by CAZy family (locus or protein name [GenBank protein]).
Taxonomy ID: 152480
Lineage: cellular organisms; Bacteria; Pseudomonadati; Pseudomonadota; Betaproteobacteria; Burkholderiales; Burkholderiaceae; Burkholderia; Burkholderia cepacia complex
Glycoside Hydrolases (GH) in 53 proteins; GlycosylTransferases (GT) in 78 proteins; Carbohydrate Esterases (CE) in 4 proteins; Carbohydrate-Binding Modules (CBM) in 12 proteins

GH1 (1): AAFR80_12175 [XAF44869.1]
GH2 (1): AAFR80_06750 [XAF42755.1]
GH3 (4): AAFR80_06670 [XAF40590.1]; AAFR80_26925 (NagZ) [XAF43675.1]; AAFR80_05030 [XAF42515.1]; AAFR80_14900 [XAF45388.1]
GH8 (1): AAFR80_25660 (BcsZ) [XAF43437.1]
GH13 (2): AAFR80_23405 (TreY) [XAF43020.1]; AAFR80_23430 (TreS) [XAF46827.1]
GH15 (2): AAFR80_23600 [XAF43056.1]; AAFR80_15295 [XAF45460.1]
GH18+CBM5+CBM5 (1): AAFR80_24200 [XAF43167.1]
GH20 (1): AAFR80_12720 [XAF44974.1]
GH23 (4): AAFR80_32870 [XAF44779.1]; AAFR80_27970 [XAF43867.1]; AAFR80_34060 [XAF46986.1]; AAFR80_11320 [XAF41457.1]
GH23+CBM50+CBM50 (1): AAFR80_26080 [XAF43515.1]
GH24 (1): AAFR80_09940 [XAF41199.1]
GH28 (3): AAFR80_20610 [XAF46450.1]; AAFR80_33860 [XAF46950.1]; AAFR80_01360 [XAF41824.1]
GH31 (1): AAFR80_06440 [XAF40546.1]
GH32 (1): AAFR80_07075 [XAF40668.1]
GH33 (1): AAFR80_19920 [XAF46323.1]
GH37 (1): AAFR80_09825 (TreA) [XAF41178.1]
GH42 (3): AAFR80_19605 [XAF46263.1]; AAFR80_33590 [XAF47109.1]; AAFR80_01500 [XAF41850.1]
GH53 (2): AAFR80_33580 [XAF47107.1]; AAFR80_19595 [XAF46261.1]
GH68 (2): AAFR80_07080 [XAF40669.1]; AAFR80_20645 [XAF46796.1]
GH71 (1): AAFR80_02435 [XAF42029.1]
GH73 (1): AAFR80_32955 (FlgJ) [XAF44796.1]
GH77 (1): AAFR80_23410 (MalQ) [XAF43021.1]
GH87 (2): AAFR80_06725 [XAF42754.1]; AAFR80_15055 [XAF45419.1]
GH102 (1): AAFR80_29860 [XAF44224.1]
GH103 (1): AAFR80_27345 (MltB) [XAF43754.1]
GH176 (1): AAFR80_10355 [XAF41275.1]
GHnc (6): AAFR80_22670 [XAF46823.1]; AAFR80_25750 [XAF43453.1]; AAFR80_18645 [XAF46085.1]; AAFR80_09720 [XAF41157.1]; AAFR80_31895 [XAF44598.1]; AAFR80_17580 (MltG) [XAF45880.1]
GHnc+GH13 (1): AAFR80_23435 [XAF43025.1]
GT1 (4): AAFR80_18230 [XAF46006.1]; AAFR80_20040 [XAF46345.1]; AAFR80_04215 [XAF42359.1]; AAFR80_20050 [XAF46347.1]
GT2 (17): AAFR80_15370 [XAF45475.1]; AAFR80_13040 [XAF45036.1]; AAFR80_06720 [XAF40600.1]; AAFR80_04680 [XAF42451.1]; AAFR80_06600 [XAF40576.1]; AAFR80_04300 [XAF42376.1]; AAFR80_05845 [XAF42668.1]; AAFR80_01190 [XAF41791.1]; AAFR80_28195 [XAF43908.1]; AAFR80_05665 [XAF42635.1]; AAFR80_23125 [XAF42965.1]; AAFR80_06170 (PgaC) [XAF40496.1]; AAFR80_17745 [XAF45913.1]; AAFR80_23150 [XAF42970.1]; AAFR80_15365 [XAF45474.1]; AAFR80_25635 (BcsA) [XAF43432.1]; AAFR80_19795 [XAF46300.1]
GT4 (19): AAFR80_20320 [XAF46395.1]; AAFR80_17620 [XAF45888.1]; AAFR80_18640 [XAF46084.1]; AAFR80_02455 [XAF42033.1]; AAFR80_31325 [XAF44491.1]; AAFR80_26785 [XAF43652.1]; AAFR80_18630 [XAF46082.1]; AAFR80_04695 [XAF42454.1]; AAFR80_15560 [XAF45511.1]; AAFR80_28200 [XAF43909.1]; AAFR80_02445 [XAF42031.1]; AAFR80_06715 [XAF40599.1]; AAFR80_06710 [XAF40598.1]; AAFR80_04700 [XAF42455.1]; AAFR80_28235 [XAF43916.1]; AAFR80_23135 [XAF42967.1]; AAFR80_28305 [XAF43929.1]; AAFR80_28240 [XAF43917.1]; AAFR80_23170 [XAF42973.1]
GT4+GT4 (1): AAFR80_05500 [XAF42604.1]
GT4+GT4+GT4 (1): AAFR80_28255 [XAF43920.1]
GT9 (7): AAFR80_28180 (WaaC) [XAF46862.1]; AAFR80_23115 [XAF42963.1]; AAFR80_15350 [XAF45471.1]; AAFR80_13710 (WaaF) [XAF45165.1]; AAFR80_27790 (WaaC) [XAF43834.1]; AAFR80_23130 [XAF42966.1]; AAFR80_15355 [XAF45472.1]
GT19 (1): AAFR80_17025 (LpxB) [XAF45778.1]
GT20 (3): AAFR80_15005 (OtsA) [XAF45409.1]; AAFR80_26795 (OtsA) [XAF43654.1]; AAFR80_07955 (OtsA) [XAF40835.1]
GT21 (1): AAFR80_26735 (HpnI) [XAF43642.1]
GT25 (1): AAFR80_18735 [XAF46101.1]
GT28 (1): AAFR80_29735 (MurG) [XAF44205.1]
GT30 (1): AAFR80_28170 (WaaA) [XAF43904.1]
GT41 (4): AAFR80_31385 [XAF44502.1]; AAFR80_31380 [XAF44501.1]; AAFR80_31400 [XAF44505.1]; AAFR80_31375 [XAF44500.1]
GT51 (7): AAFR80_11700 [XAF41527.1]; AAFR80_08530 (PbpC) [XAF40930.1]; AAFR80_30560 [XAF44355.1]; AAFR80_17255 [XAF45821.1]; AAFR80_07435 [XAF40737.1]; AAFR80_29470 (MtgA) [XAF46868.1]; AAFR80_00735 [XAF41703.1]
GT83 (1): AAFR80_17760 [XAF45916.1]
GT104 (1): AAFR80_26910 (EarP) [XAF43672.1]
GT119 (2): AAFR80_29740 (FtsW) [XAF44206.1]; AAFR80_32455 (RodA) [XAF44697.1]
GT121 (2): AAFR80_15360 [XAF45473.1]; AAFR80_18650 [XAF46086.1]
GTnc (4): AAFR80_31430 [XAF44511.1]; AAFR80_28710 [XAF44005.1]; AAFR80_20340 [XAF46399.1]; AAFR80_04685 [XAF42452.1]
CE4 (1): AAFR80_17180 (PuuE) [XAF45807.1]
CE4+GH153 (1): AAFR80_06175 (PgaB) [XAF40497.1]
CE9 (1): AAFR80_12700 (NagA) [XAF44971.1]
CE11 (1): AAFR80_29700 (LpxC) [XAF44198.1]
CBM32 (1): AAFR80_11150 [XAF41426.1]
CBM48+GH13 (3): AAFR80_23425 (GlgB) [XAF43024.1]; AAFR80_23420 (GlgX) [XAF43023.1]; AAFR80_23415 (TreZ) [XAF43022.1]
CBM50 (6): AAFR80_08785 [XAF40979.1]; AAFR80_17940 [XAF45951.1]; AAFR80_17645 (LysM) [XAF45893.1]; AAFR80_25925 [XAF43486.1]; AAFR80_25380 [XAF43384.1]; AAFR80_05120 [XAF42533.1]